Tetrahydrofolate interconversion in Trichoderma gamsii

Class: One-carbon metabolism. Proteins placed by automatic annotation (unreviewed entries).

Member: glycine hydroxymethyltransferase (EC 2.1.2.1). Genes: TGAM01_v207597 (A0A2P4ZH88), TGAM01_v200891 (A0A2P5A1Q7)
  (6R)-5,10-methylene-5,6,7,8-tetrahydrofolate + glycine + H2O = (6S)-5,6,7,8-tetrahydrofolate + L-serine [RHEA:15481]
Member: formate--tetrahydrofolate ligase (EC 6.3.4.3). Genes: TGAM01_v201059 (A0A2P4ZZK3)
  (6S)-5,6,7,8-tetrahydrofolate + formate + ATP = (6R)-10-formyltetrahydrofolate + ADP + phosphate [RHEA:20221]
Other members. Genes: TGAM01_v207479 (A0A0W7VP03), TGAM01_v207598 (A0A2P4ZH85), TGAM01_v200658 (A0A2P5A0Z9)
